# Nitrogen metabolism - Mycobacterium basiliense
KEGG pathway mbai00910
Organism: Mycobacterium basiliense (Prokaryotes > Bacteria > Actinomycetota > Mycobacterium)
Derived from the reference map by orthology, which does not show that the pathway is active here.
Class: Metabolism > Energy metabolism

The biological process of the nitrogen cycle is a complex interplay among different microorganisms catalyzing different reactions, where nitrogen is found in various oxidation states ranging from +5 in nitrate to -3 in ammonia. The core nitrogen cycle involves four reduction pathways and two oxidation pathways. Nitrogen fixation is the process of reducing atmospheric molecular nitrogen to ammonia, a biologically useful reduced form incorporated into amino acids and other vital compounds. The ability of fixing atmospheric nitrogen by the nitrogenase enzyme complex is present in restricted prokaryotes (diazotrophs). The other reduction pathways are assimilatory nitrate reduction and dissimilatory nitrate reduction both for conversion to ammonia, and denitrification. Denitrification is a respiration in which nitrate or nitrite is reduced as a terminal electron acceptor under low oxygen or anoxic conditions, producing gaseous nitrogen compounds (N2, NO and N2O) to the atmosphere. The two oxidation pathways are nitrification and anaerobic ammonium oxidation (anammox). Nitrification is the oxidation of ammonia (NH3) with oxygen into nitrite followed by the oxidation of nitrite into nitrate. The first step is performed by ammonia-oxidizing microorganisms (e.g., Nitrosomonas and Nitrosococcus) and the second step by nitrite-oxidizing microorganisms (e.g., Nitrobacter). Anammox is a biochemical process of oxidizing ammonium (NH4+) into dinitrogen gas (N2) using nitrite as an electron acceptor. It occurs in the anammoxosome, a membrane bound compartment inside the cytoplasm, of anammox bacteria (e.g., Planctomycetes).

Reactions:
- Nitrite => Ammonia. Ammonia + 3 NAD+ + 2 H2O <=> Nitrite + 3 NADH + 3 H+ (R00787, EC 1.7.1.15). Catalysed by nitrite reductase (NADH) large subunit: nasD (MB901379_00426); nitrite reductase (NADH) small subunit: nirD (MB901379_00427).
- Ammonia => L-Glutamine. ATP + L-Glutamate + Ammonia <=> ADP + Orthophosphate + L-Glutamine (R00253, EC 6.3.1.2). Catalysed by glutamine synthetase: glnA_1 (MB901379_01665), glnA_2 (MB901379_02559), glnA1 (MB901379_02979), glnA2 (MB901379_02983), glnA_3 (MB901379_03162).
- L-Glutamate <=> Ammonia. L-Glutamate + NAD+ + H2O <=> 2-Oxoglutarate + Ammonia + NADH + H+ (R00243, EC 1.4.1.2). Catalysed by glutamate dehydrogenase: gdh (MB901379_03390).
- L-Glutamate <=> Ammonia. L-Glutamate + NADP+ + H2O <=> 2-Oxoglutarate + Ammonia + NADPH + H+ (R00248, EC 1.4.1.13). Catalysed by glutamate synthase (NADPH) large chain: gltB_2 (MB901379_04856); glutamate synthase (NADPH) small chain: gltB_1 (MB901379_04855).
- L-Glutamine => L-Glutamate. 2 L-Glutamate + NADP+ <=> L-Glutamine + 2-Oxoglutarate + NADPH + H+ (R00114, EC 1.4.1.13). Catalysed by glutamate synthase (NADPH) large chain: gltB_2; glutamate synthase (NADPH) small chain: gltB_1.
- CO2 => HCO3-. HCO3- + H+ <=> CO2 + H2O (R10092, EC 4.2.1.1). Catalysed by carbonic anhydrase: mtcA2 (MB901379_04478), dauA (MB901379_01159), mtcA1 (MB901379_03610).
- HCO3- + Cyanate => Carbamate. Cyanate + H+ + HCO3- <=> CO2 + Carbamate (R03546, EC 4.2.1.104). Catalysed by cyanate lyase: cynS (MB901379_00818).
- 2-Nitropropane => Nitrite. Ethylnitronate + Oxygen + Reduced FMN <=> Acetaldehyde + Nitrite + FMN + H2O (R00025, EC 1.13.12.16). Catalysed by nitronate monooxygenase: MB901379_01748, MB901379_01920, MB901379_02597.

Other genes on the map:
- narK_1 (MB901379_00431): Nitrite facilitator 1 [K02575]
- narK_2 (MB901379_00436): Nitrite facilitator 1 [K02575]
- narK_4 (MB901379_03222): Nitrite facilitator 1 [K02575]
- narK_5 (MB901379_03722): Nitrite facilitator 1 [K02575]
